A KEGG organism pathway
Organism: Methylotenera mobilis (Prokaryotes > Bacteria > Betaproteobacteria > Methylotenera)
Genes are placed on KEGG's reference pathway by orthology. The organism may not use every step.

Reactions:
L-Selenocysteine => L-Alanine + Hydrogen selenide. L-Selenocysteine + Reduced acceptor <=> Hydrogen selenide + L-Alanine + Acceptor (R03599, EC 4.4.1.16). Catalysed by cysteine desulfurase / selenocysteine lyase: Mmol_0800, Mmol_1126.
Selenate => Adenylyl selenate. ATP + Selenate <=> Diphosphate + Adenylyl selenate (R04929, EC 2.7.7.4). Catalysed by sulfate adenylyltransferase subunit 1: Mmol_1002; sulfate adenylyltransferase subunit 2: Mmol_1003.
Selenohomocysteine => L-Selenomethionine. Selenohomocysteine + 5-Methyltetrahydropteroyltri-L-glutamate <=> L-Selenomethionine + Tetrahydropteroyltri-L-glutamate (R09365, EC 2.1.1.13, 2.1.1.14). Catalysed by 5-methyltetrahydrofolate--homocysteine methyltransferase: Mmol_2286; 5-methyltetrahydropteroyltriglutamate--homocysteine methyltransferase: Mmol_0966.
L-Selenomethionine => Selenomethionyl-tRNA(Met). ATP + L-Selenomethionine + tRNA(Met) <=> AMP + Diphosphate + Selenomethionyl-tRNA(Met) (R04773, EC 6.1.1.10). Catalysed by methionyl-tRNA synthetase: Mmol_1524.
Selenite => Hydrogen selenide. Hydrogen selenide + 3 NADP+ + 3 H2O <=> Selenite + 3 NADPH + 5 H+ (R03596, EC 1.8.1.9). Catalysed by thioredoxin reductase (NADPH): Mmol_1437.
Methylselenic acid => Methaneselenol. 2 NADPH + 2 H+ + Methylselenic acid <=> 2 NADP+ + 2 H2O + Methaneselenol (R09372, EC 1.8.1.9). Catalysed by thioredoxin reductase (NADPH): Mmol_1437.

The pathway described above: Selenocompound metabolism - Methylotenera mobilis
KEGG pathway mmb00450
Class: Metabolism > Metabolism of other amino acids
